A KEGG organism pathway
Organism: Terrirhizobium terrae (Prokaryotes > Bacteria > Alphaproteobacteria > Terrirhizobium)
The steps and any description are KEGG's general ones. This genome's genes are matched to them by orthology.

Genes:
N7E02_09645: ATP-dependent helicase [K03657; EC 5.6.2.4]
N7E02_27410: UvrD-helicase domain-containing protein [K03657; EC 5.6.2.4]
polA (N7E02_16365): (GenBank) DNA polymerase I [K02335; EC 2.7.7.7]

Name of this pathway: Nucleotide excision repair - Terrirhizobium terrae
KEGG pathway asit03420
Class: Genetic Information Processing > Replication and repair

Nucleotide excision repair (NER) is a mechanism to recognize and repair bulky DNA damage caused by compounds, environmental carcinogens, and exposure to UV-light. In humans hereditary defects in the NER pathway are linked to at least three diseases: xeroderma pigmentosum (XP), Cockayne syndrome (CS), and trichothiodystrophy (TTD). The repair of damaged DNA involves at least 30 polypeptides within two different sub-pathways of NER known as transcription-coupled repair (TCR-NER) and global genome repair (GGR-NER). TCR refers to the expedited repair of lesions located in the actively transcribed strand of genes by RNA polymerase II (RNAP II). In GGR-NER the first step of damage recognition involves XPC-hHR23B complex together with XPE complex (in prokaryotes, uvrAB complex). The following steps of GGR-NER and TCR-NER are similar.
